Cell wall organisation > hemicellulose > xylan
Helianthus annuus, MapMan bin assignment (PLAZA 5.0)

Identifier: 21.2.2
Parent bin: Cell wall organisation > hemicellulose
Child terms with annotated genes: Cell wall organisation > hemicellulose > xylan > biosynthesis (30); Cell wall organisation > hemicellulose > xylan > modification and degradation (25)

Cell wall organisation > hemicellulose > xylan > biosynthesis (30):
HanXRQChr01g0003221, HanXRQChr01g0004101, HanXRQChr01g0019561, HanXRQChr01g0023301, HanXRQChr01g0027461, HanXRQChr01g0030391, HanXRQChr02g0037541, HanXRQChr02g0055461, HanXRQChr04g0104521, HanXRQChr04g0109381, HanXRQChr05g0150921, HanXRQChr05g0161151, HanXRQChr09g0265061, HanXRQChr09g0273791, HanXRQChr10g0277661, HanXRQChr10g0285531, HanXRQChr12g0371251, HanXRQChr12g0380001, HanXRQChr13g0396241, HanXRQChr13g0409751, HanXRQChr14g0452531, HanXRQChr14g0460431, HanXRQChr15g0464281, HanXRQChr15g0476081, HanXRQChr15g0476321,
HanXRQChr15g0491931, HanXRQChr16g0498961, HanXRQChr16g0523921, HanXRQChr17g0546911, HanXRQChr17g0570301

Cell wall organisation > hemicellulose > xylan > modification and degradation (25):
HanXRQChr01g0002381, HanXRQChr01g0002391, HanXRQChr01g0020661, HanXRQChr03g0068061, HanXRQChr04g0102691, HanXRQChr04g0117211, HanXRQChr05g0163611, HanXRQChr07g0203221, HanXRQChr07g0203311, HanXRQChr08g0221921, HanXRQChr09g0251861, HanXRQChr09g0253851, HanXRQChr10g0286661, HanXRQChr10g0287741, HanXRQChr10g0287771, HanXRQChr10g0287791, HanXRQChr10g0287801, HanXRQChr10g0316501, HanXRQChr11g0353891, HanXRQChr12g0373481, HanXRQChr13g0406601, HanXRQChr14g0459321, HanXRQChr15g0463371, HanXRQChr16g0507291, HanXRQChr17g0560861
